PHAs Metabolism in Streptomyces wuyuanensis CGMCC 4 7042
Subsystem of EMBL GEMs Streptomyces wuyuanensis CGMCC 4 7042, a genome-scale metabolic model of Streptomyces wuyuanensis CGMCC 4 7042. It holds 6 reactions and 1 gene.
The model file names no subsystems; reactions are grouped by the subsystem or pathway that their identifiers have in BiGG, VMH, KEGG or MetaCyc, so a group may be only a fragment of its pathway.

- (R)-3-Hydroxydodecanoyl-[acyl-carrier protein] + CoA <=> Acyl carrier protein + (R)-3-Hydroxydodecanoyl-CoA in the cytosol. 3 Hydroxyacyl ACPCoA Transacylase, no gene assigned.
- (R)-3-Hydroxytetradecanoyl-[acyl-carrier protein] + CoA <=> Acyl carrier protein + (R)-3-hydroxytetradecanoyl-coa in the cytosol. 3 Hydroxyacyl ACPCoA Transacylase, no gene assigned.
- (R)-3-Hydroxyoctanoyl-[acyl-carrier protein] + CoA <=> Acyl carrier protein + (R)-Hydroxyoctanoyl-CoA in the cytosol. 3 Hydroxyacyl ACPCoA Transacylase, no gene assigned.
- 3-Oxooctanoyl-CoA + H+ + NADPH <=> NADP+ + (R)-Hydroxyoctanoyl-CoA in the cytosol. 3R  3 Hydroxyacyl CoANADP oxidoreductase (EC 1.1.1.36), encoded by BLT82_RS33010 [WP_093661602_1].
- 3-Oxotetradecanoyl-CoA + H+ + NADPH <=> NADP+ + (R)-3-hydroxytetradecanoyl-coa in the cytosol. 3R  3 Hydroxyacyl CoANADP oxidoreductase (EC 1.1.1.36), encoded by BLT82_RS33010 [WP_093661602_1].
- 3-Oxododecanoyl-CoA + H+ + NADPH <=> NADP+ + (R)-3-Hydroxydodecanoyl-CoA in the cytosol. R  Hydroxyacyl CoANADP oxidoreductase, encoded by BLT82_RS33010 [WP_093661602_1].